DIBOA-glucoside biosynthesis

Organism: Miscanthus sinensis
Source: MsinensisCyc enzyme list, placed on PMN pathways by enzyme name (computationally predicted pathway/genome database)

Identifier: PWY-6949
Synonyms: DIBOA biosynthesis; DIBOA-Glc biosynthesis
Pathway class: Phytoalexin Biosynthesis
Linked pathways: DIMBOA-glucoside biosynthesis
Expected taxonomic range: Magnoliopsida
Expected taxonomic range: Magnoliopsida
References: PMID 11556781, 10385992, 12620350, 9235894, 18192444, 19577780, 10804466, 12239364

Summary (from the reference record of this pathway):
General Background Benzoxazinoids were identified in the early 1960s as secondary metabolites of the grasses (including the major agricultural crops maize (Zea mays), wheat (Triticum aestivum), and rye (Secale cereale)) that function as natural pesticides and exhibit allelopathic properties [PMID 10804466]. Benzoxazinoids are synthesized in two subfamilies of the Poaceae and sporadically in single species of the dicots [PMID 19577780]. They play an important role in defense against pests such as insects, pathogenic fungi and bacteria. The most common benzoxazinoids are DIBOA and DIMBOA. Since the aglycone benzoxazinoids are autotoxic, they are stored in glucosylated forms that have reduced chemical reactivity [PMID 10804466]. The glucosides are stored in the vacuoles [PMID 12239364]. This allows the plants to store the toxic compounds in anticipation of pathogen attacks, prompting the suggestion to name these compounds "phytoanticipins". About This Pathway The synthesis of benzoxazinoids starts with the cleavage of indole-3-glycerol phosphate (an intermediate in tryptophan biosynthesis) to form indole. Indole is a volatile compound and can be used, in conjunction with several terpenoids, to form cocktails of volatile products that are used in parasitic defense [PMID 11556781]. However, indole can be directed to the pathway described here, where is it converted into benzoxazinoids by a series of cytochrome P450-dependent monooxygenases. In successive reactions catalyzed by Bx2, Bx3, Bx4 and Bx5 four oxygen atoms are introduced into the indole moiety, producing DIBOA, whichis glucosylated by the enzymes Bx8 and Bx9, forming DIBOA-β-D-glucoside. DIBOA is the main benzoxazinoid in barley. Some plants, like maize, continue by modifying DIBOA-β-D-glucoside into DIMBOA-β-D-glucoside. This is described in pathway DIMBOA-glucoside biosynthesis.

Reaction steps:
1. (1S,2R)-1-C-(indol-3-yl)glycerol 3-phosphate => indole + D-glyceraldehyde 3-phosphate (EC 4.1.2.8; RXN0-2381)
   enzyme: indoleglycerol phosphate aldolase, encoded by Misin18G197900, Misin07G178400, Misin02G033200, Misin02G033400, MisinT036500, Misin19G191900, Misin01G049400, Misin04G055900, Misin01G049500, Misin03G046400, Misin17G205500
2. indole + dioxygen + a reduced [NADPH-hemoprotein reductase] => indolin-2-one + an oxidized [NADPH-hemoprotein reductase] + H2O (EC 1.14.14.153; RXN-6681)
   enzyme: indole monooxygenase, encoded by Misin02G350700, Misin12G138000, MisinT014800, MisinT014900, Misin11G130800
3. indolin-2-one + dioxygen + a reduced [NADPH-hemoprotein reductase] => 3-hydroxyindolin-2-one + an oxidized [NADPH-hemoprotein reductase] + H2O (EC 1.14.14.157; RXN-6682)
   enzyme: indolin-2-one monooxygenase, encoded by Misin11G130900, Misin02G322400, Misin12G048300, Misin12G048200, Misin12G138700, Misin01G349900, Misin01G328700, MisinT014700, MisinT516400, Misin10G107900, Misin10G173300, Misin10G173200, Misin13G072800, Misin13G057800, Misin13G057900, MisinT219600, Misin09G192700, MisinT222800, Misin09G192800, Misin11G042200, Misin07G151500, Misin11G131200, Misin16G145000, Misin07G204200
4. 3-hydroxyindolin-2-one + dioxygen + a reduced [NADPH-hemoprotein reductase] => HBOA + an oxidized [NADPH-hemoprotein reductase] + H2O (EC 1.14.14.109; RXN-6683)
   enzyme: 3-hydroxyindolin-2-one monooxygenase, encoded by MisinT205300, Misin12G138800, Misin05G108000, MisinT014400, MisinT014600, Misin03G158300, Misin13G057700, MisinT222900, Misin06G066000, MisinT288900, Misin07G204100
5. HBOA + dioxygen + a reduced [NADPH-hemoprotein reductase] => DIBOA + an oxidized [NADPH-hemoprotein reductase] + H2O + H+ (EC 1.14.14.110; RXN-6684)
   no enzyme is linked to this step in the database
6. UDP-α-D-glucose + DIBOA => DIBOA-β-D-glucoside + UDP (EC 2.4.1.202; RXN-7021)
   enzyme: DIBOA 2-D-glucosyltransferase, encoded by Misin12G132700, Misin02G016900, Misin02G017200, Misin02G017100, Misin02G063100, Misin02G063300, Misin04G091700, Misin04G093700, Misin04G093500, Misin04G091400, Misin04G093400, Misin04G094000, Misin19G239900, Misin04G093600, Misin04G094100, Misin04G093900, Misin01G023400, Misin01G023300, Misin04G093800, Misin03G070900, Misin03G071500, Misin03G071600, Misin03G069500, Misin03G070800, Misin03G071000, Misin03G071400, Misin09G047700, Misin03G071100, Misin03G071200, Misin09G092600, Misin18G253400

Genes (82): Misin18G197900, Misin07G178400, Misin02G033200, Misin02G033400, MisinT036500, Misin19G191900, Misin01G049400, Misin04G055900, Misin01G049500, Misin03G046400, Misin17G205500, Misin02G350700, Misin12G138000, MisinT014800, MisinT014900, Misin11G130800, Misin11G130900, Misin02G322400, Misin12G048300, Misin12G048200, Misin12G138700, Misin01G349900, Misin01G328700, MisinT014700, MisinT516400, Misin10G107900, Misin10G173300, Misin10G173200, Misin13G072800, Misin13G057800, Misin13G057900, MisinT219600, Misin09G192700, MisinT222800, Misin09G192800, Misin11G042200, Misin07G151500, Misin11G131200, Misin16G145000, Misin07G204200, MisinT205300, Misin12G138800, Misin05G108000, MisinT014400, MisinT014600, Misin03G158300, Misin13G057700, MisinT222900, Misin06G066000, MisinT288900, Misin07G204100, Misin12G132700, Misin02G016900, Misin02G017200, Misin02G017100, Misin02G063100, Misin02G063300, Misin04G091700, Misin04G093700, Misin04G093500, Misin04G091400, Misin04G093400, Misin04G094000, Misin19G239900, Misin04G093600, Misin04G094100, Misin04G093900, Misin01G023400, Misin01G023300, Misin04G093800, Misin03G070900, Misin03G071500, Misin03G071600, Misin03G069500, Misin03G070800, Misin03G071000, Misin03G071400, Misin09G047700, Misin03G071100, Misin03G071200, Misin09G092600, Misin18G253400
